A KEGG organism pathway
Organism: Kolteria novifilia (Prokaryotes > Bacteria > Planctomycetota > Kolteria)
Derived from the reference map by orthology, which does not show that the pathway is active here.
Only part of this genome's gene assignments is listed here.

[Interactions and regulation (reference wiring, genes placed by orthology)]
  Orthophosphate is linked to phoR (relation type not given).
  phoR activates arlR/phoB by phosphorylation.
  glnD activates glnB_1/glnB_2/glnB_3.
  cheA_1/cheA_3/cheA_4 activates cheB_1/cheB_3 and cheV_1/cheV_2 by phosphorylation.
  The complex of ctpH/mcpB/pctC + cheW_2 + frzE activates cheB_2 by phosphorylation.
  cheB_2 inhibits ctpH/mcpB/pctC by demethylation.
  wspC activates ctpH/mcpB/pctC by methylation.

[Genes]
  fbcH (Pan216_47540): ubiquinol-cytochrome c reductase cytochrome b subunit [K00412]
  cydA (Pan216_08810): cytochrome bd ubiquinol oxidase subunit I [K00425; EC 7.1.1.7]
  cydB (Pan216_08800): cytochrome bd ubiquinol oxidase subunit II [K00426; EC 7.1.1.7]
  cheR2 (Pan216_20100): chemotaxis protein methyltransferase CheR [K00575; EC 2.1.1.80]
  cheR (Pan216_56380): chemotaxis protein methyltransferase CheR [K00575; EC 2.1.1.80]
  glnD (Pan216_17980): [protein-PII] uridylyltransferase [K00990; EC 2.7.7.59]
  phoD_1 (Pan216_01600): alkaline phosphatase D [K01113; EC 3.1.3.1]
  phoD_2 (Pan216_02260): alkaline phosphatase D [K01113; EC 3.1.3.1]
  phoD_3 (Pan216_56910): alkaline phosphatase D [K01113; EC 3.1.3.1]
  glnA_1 (Pan216_06730): glutamine synthetase [K01915; EC 6.3.1.2]
  glnA_2 (Pan216_14030): glutamine synthetase [K01915; EC 6.3.1.2]
  pstS_1 (Pan216_08830): phosphate transport system substrate-binding protein [K02040]
  pstS_2 (Pan216_09040): phosphate transport system substrate-binding protein [K02040]
  pstS_3 (Pan216_24540): phosphate transport system substrate-binding protein [K02040]
  pstS_4 (Pan216_28850): phosphate transport system substrate-binding protein [K02040]
  pstS_5 (Pan216_29440): phosphate transport system substrate-binding protein [K02040]
  pstS_6 (Pan216_39470): phosphate transport system substrate-binding protein [K02040]
  outD (Pan216_05990): pilus assembly protein CpaC [K02280]
  dnaA_1 (Pan216_00010): chromosomal replication initiator protein [K02313]
  dnaA_2 (Pan216_34530): chromosomal replication initiator protein [K02313]
  fliC (Pan216_19060): flagellin [K02406]
  pomA (Pan216_00180): chemotaxis protein MotA [K02556]
  phoP_3 (Pan216_45990): twitching motility two-component system response regulator PilH [K02658]
  rpoN (Pan216_44740): RNA polymerase sigma-54 factor [K03092]
  cheA_1 (Pan216_04860): two-component system, chemotaxis family, sensor kinase CheA [K03407; EC 2.7.13.3]
  cheA_3 (Pan216_20060): two-component system, chemotaxis family, sensor kinase CheA [K03407; EC 2.7.13.3]
  cheA_4 (Pan216_56390): two-component system, chemotaxis family, sensor kinase CheA [K03407; EC 2.7.13.3]
  cheB_1 (Pan216_20090): two-component system, chemotaxis family, protein-glutamate methylesterase/glutaminase [K03412; EC 3.1.1.61, 3.5.1.44]
  cheB_3 (Pan216_56430): two-component system, chemotaxis family, protein-glutamate methylesterase/glutaminase [K03412; EC 3.1.1.61, 3.5.1.44]
  cheV_1 (Pan216_26780): two-component system, chemotaxis family, chemotaxis protein CheV [K03415]
  cheV_2 (Pan216_58270): two-component system, chemotaxis family, chemotaxis protein CheV [K03415]
  glnB_1 (Pan216_14850): nitrogen regulatory protein P-II 1 [K04751]
  glnB_2 (Pan216_17960): nitrogen regulatory protein P-II 1 [K04751]
  glnB_3 (Pan216_17970): nitrogen regulatory protein P-II 1 [K04751]
  degP_4 (Pan216_19690): serine protease Do [K04771; EC 3.4.21.107]
  degP_5 (Pan216_24710): serine protease Do [K04771; EC 3.4.21.107]
  hiuH (Pan216_08270): 5-hydroxyisourate hydrolase [K07127; EC 3.5.2.17]
  phoR (Pan216_47140): two-component system, OmpR family, phosphate regulon sensor histidine kinase PhoR [K07636; EC 2.7.13.3]
  arlR (Pan216_09050): two-component system, OmpR family, phosphate regulon response regulator PhoB [K07657]
  phoB (Pan216_47150): two-component system, OmpR family, phosphate regulon response regulator PhoB [K07657]
  zraR_2 (Pan216_28320): two-component system, NtrC family, response regulator HydG [K07713]
  zraR_3 (Pan216_28370): two-component system, NtrC family, response regulator HydG [K07713]
  zraR_7 (Pan216_57710): two-component system, NtrC family, response regulator HydG [K07713]
  cusA_1 (Pan216_38870): copper/silver efflux system protein [K07787]
  cusA_2 (Pan216_49550): copper/silver efflux system protein [K07787]
  mdtB (Pan216_32460): multidrug efflux pump [K07788]
  mdtC_3 (Pan216_55220): multidrug efflux pump [K07788]
  cusB_1 (Pan216_38880): membrane fusion protein, copper/silver efflux system [K07798]
  cusB_2 (Pan216_38890): membrane fusion protein, copper/silver efflux system [K07798]
  cusB_3 (Pan216_49540): membrane fusion protein, copper/silver efflux system [K07798]
  mdtA_2 (Pan216_32450): membrane fusion protein, multidrug efflux system [K07799]
  mdtA_4 (Pan216_55210): membrane fusion protein, multidrug efflux system [K07799]
  mdtN_3 (Pan216_55380): membrane fusion protein, multidrug efflux system [K07799]
  drrA_2 (Pan216_49800): sodium transport system ATP-binding protein [K09697; EC 7.2.2.4]
  ybhF_5 (Pan216_52420): sodium transport system ATP-binding protein [K09697; EC 7.2.2.4]
  cph1_1 (Pan216_36470): two-component system, chemotaxis family, sensor kinase Cph1 [K11354; EC 2.7.13.3]
  cph1_3 (Pan216_55970): two-component system, chemotaxis family, sensor kinase Cph1 [K11354; EC 2.7.13.3]
  wspC (Pan216_26990): chemotaxis protein methyltransferase WspC [K13486]
  ctpH (Pan216_27010): methyl-accepting chemotaxis protein WspA [K13487]
  mcpB (Pan216_27020): methyl-accepting chemotaxis protein WspA [K13487]
  pctC (Pan216_41510): methyl-accepting chemotaxis protein WspA [K13487]
  cheW_2 (Pan216_27000): chemotaxis-related protein WspB [K13488]
  frzE (Pan216_26970): two-component system, chemotaxis family, sensor histidine kinase and response regulator WspE [K13490]
  cheB_2 (Pan216_26960): two-component system, chemotaxis family, response regulator WspF [K13491; EC 3.1.1.61]

Name of this pathway: Two-component system - Kolteria novifilia
KEGG pathway knv02020
Class: Environmental Information Processing > Signal transduction
